Organism: Staphylococcus intermedius NCTC 11048. Proteins placed by automatic annotation (unreviewed entries).

Sub-pathway: (S)-malate from fumarate
Step 1 of 1: fumarate hydratase (EC 4.2.1.2). Genes: fumC (NCTC11048_01334, A0A380G5F2)
  (S)-malate = fumarate + H2O [RHEA:12460]

Sub-pathway: oxaloacetate from (S)-malate (quinone route)
Step 1 of 1: malate dehydrogenase (quinone) (EC 1.1.5.4). Genes: mqo2 (NCTC11048_00615, A0A380G5U3), mqo1 (NCTC11048_00888, A0A380G5W3)
  (S)-malate + a quinone = a quinol + oxaloacetate [RHEA:46012]

Sub-pathway: isocitrate from oxaloacetate
Step 1 of 2: citrate synthase (unknown stereospecificity) (EC 2.3.3.16); citrate (Si)-synthase (EC 2.3.3.1). Genes: gltA (NCTC11048_01560, A0A380G7L4)
  oxaloacetate + acetyl-CoA + H2O = citrate + CoA + H(+) [RHEA:16845]
Step 2 of 2: aconitate hydratase (EC 4.2.1.3); 2-methylisocitrate dehydratase (EC 4.2.1.99). Genes: acnA (NCTC11048_01883, A0A380G8Q7)
  citrate = D-threo-isocitrate [RHEA:10336]
  (2S,3R)-3-hydroxybutane-1,2,3-tricarboxylate = 2-methyl-cis-aconitate + H2O [RHEA:17941]

Sub-pathway: succinate from succinyl-CoA (ligase route)
Step 1 of 1: succinate--CoA ligase (ADP-forming) (EC 6.2.1.5); succinate--CoA ligase (GDP-forming) (EC 6.2.1.4). Genes: sucC (NCTC11048_01992, A0A380G705), sucD (NCTC11048_01991, A0A380G9G1)
  succinate + ATP + CoA = succinyl-CoA + ADP + phosphate [RHEA:17661]
  GTP + succinate + CoA = succinyl-CoA + GDP + phosphate [RHEA:22120]

Pathway: tricarboxylic acid cycle (carbohydrate metabolism) in Staphylococcus intermedius NCTC 11048.
